# ABC transporters - Pectobacterium polonicum
KEGG pathway ppoo02010
Organism: Pectobacterium polonicum (Prokaryotes > Bacteria > Enterobacteria > Pectobacterium)
Derived from the reference map by orthology, which does not show that the pathway is active here.
Only part of this genome's gene assignments is listed here.
Class: Environmental Information Processing > Membrane transport

[Interactions and regulation (reference wiring, genes placed by orthology)]
* Key: -> activation, -| inhibition, => induced expression, =| repressed expression, --- binding, -+- dissociation, ..> indirect effect, -/- lost interaction, ... state change.
* Sulfate/Thiosulfate is linked to the complex of cysW + cysT (relation type not given)
* Orthophosphate is linked to the complex of pstB + pstA (relation type not given)
* Nitrate/Nitrite/Cyanate is linked to ntrB (relation type not given)
* L-Lysine/L-Arginine/L-Ornithine is linked to hisP (relation type not given)
* L-Glutamine is linked to the complex of glnQ + glnP + glnH (relation type not given)
* L-Histidine is linked to hisP (relation type not given)
* Taurine is linked to LW347_07590 [tauC] (relation type not given)
* Alkanesulfonate is linked to LW347_07735 [ssuA] (relation type not given)
* L-Arginine is linked to the complex of artM + artJ (relation type not given)
* L-Glutamate/L-Aspartate is linked to gltK (relation type not given)
* Spermidine/Putrescine is linked to the complex of potA + potB + potC + potD (relation type not given)
* Thiamine is linked to the complex of thiQ + thiP (relation type not given)
* Fe3+ is linked to the complex of LW347_15920 [afuB] + LW347_14850 [afuA] (relation type not given)
* Molybdate is linked to the complex of modF + modC + modB + modA (relation type not given)
* Lipoprotein is linked to the complex of lolD + lolE/lolC (relation type not given)
* Putrescine is linked to the complex of potI + potG + potF + potH (relation type not given)
* S-Methyl-L-cysteine is linked to LW347_20390 [yxeO] (relation type not given)
* Lipopolysaccharide is linked to the complex of lptB + lptG + lptF (relation type not given)
* Heme is linked to the complex of ccmA + ccmB (relation type not given)
* Maltose/Maltodextrin is linked to ugpC (relation type not given)
* Betaine/Choline/L-Proline is linked to the complex of proW + proX (relation type not given)
* Galactose oligosaccharide/Cyclomaltodextrin/Maltodextrin is linked to ugpC (relation type not given)
* L-Valine/L-Leucine/L-Isoleucine is linked to the complex of livF + livG + livH (relation type not given)
* Lactose/L-Arabinose is linked to ugpC (relation type not given)
* Mannitol/D-Sorbitol is linked to ugpC (relation type not given)
* D-Methionine is linked to the complex of LW347_11380 [metN] + LW347_16965 [metI] (relation type not given)
* Urea is linked to the complex of urtE + urtD + urtC + urtB + urtA (relation type not given)
* Oligopeptide is linked to the complex of oppF + oppC + oppB (relation type not given)
* Dipeptide/Heme/5-Aminolevulinate is linked to the complex of dppD + dppC + dppB (relation type not given)
* alpha,alpha-Trehalose/Maltose is linked to ugpC (relation type not given)
* Glutathione is linked to gsiB (relation type not given)
* Fe(III)dicitrate is linked to the complex of fecE + fecD (relation type not given)
* Phospholipid is linked to the complex of mlaF + mlaE + mlaC + mlaD + mlaB (relation type not given)
* Vitamin B12 is linked to the complex of btuD + btuC + btuF (relation type not given)
* Fe(III)hydroxamate is linked to the complex of fhuD + fhuC (relation type not given)
* Zinc cation is linked to the complex of znuC + znuB + znuA (relation type not given)
* L-Arabinose is linked to the complex of araG + araH (relation type not given)
* D-Xylose is linked to xylF (relation type not given)
* AI-2/D-Ribose/D-Xylose is linked to the complex of LW347_18705 [rbsC] + rbsB/LW347_18710 [rbsB] (relation type not given)
* Erythritol is linked to the complex of LW347_11950 [eryE] + LW347_11945 [eryF] (relation type not given)
* sn-Glycerol 3-phosphate is linked to LW347_03525 [ugpA] (relation type not given)
* myo-Inositol is linked to LW347_07295 [ibpA] (relation type not given)

[Genes]
* livG (LW347_00635): branched-chain amino acid transport system ATP-binding protein [K01995]
* livF (LW347_00640): branched-chain amino acid transport system ATP-binding protein [K01996]
* livH (LW347_00625): branched-chain amino acid transport system permease protein [K01997]
* proW (LW347_16800): glycine betaine/proline transport system permease protein [K02001]
* proX (LW347_16805): glycine betaine/proline transport system substrate-binding protein [K02002]
* LW347_15920: iron ABC transporter permease [K02011]
* LW347_14850: iron ABC transporter substrate-binding protein [K02012]
* modC (LW347_07005): molybdate transport system ATP-binding protein [K02017; EC 7.3.2.5]
* modB (LW347_07000): molybdate transport system permease protein [K02018]
* modA (LW347_06995): molybdate ABC transporter substrate-binding protein [K02020]
* pstB (LW347_14975): phosphate transport system ATP-binding protein [K02036; EC 7.3.2.1]
* pstB (LW347_21710): phosphate transport system ATP-binding protein [K02036; EC 7.3.2.1]
* pstA (LW347_14980): phosphate transport system permease protein [K02038]
* pstA (LW347_21705): phosphate transport system permease protein [K02038]
* cysT (LW347_04190): sulfate/thiosulfate transport system permease protein [K02046]
* cysT (LW347_15755): sulfate/thiosulfate transport system permease protein [K02046]
* cysW (LW347_04195): sulfate/thiosulfate transport system permease protein [K02047]
* cysW (LW347_15750): sulfate/thiosulfate transport system permease protein [K02047]
* thiQ (LW347_18385): thiamine transport system ATP-binding protein [K02062; EC 7.6.2.15]
* thiP (LW347_18380): thiamine transport system permease protein [K02063]
* mlaF (LW347_01745): phospholipid/cholesterol/gamma-HCH transport system ATP-binding protein [K02065]
* mlaE (LW347_01750): phospholipid/cholesterol/gamma-HCH transport system permease protein [K02066]
* mlaD (LW347_01755): phospholipid/cholesterol/gamma-HCH transport system substrate-binding protein [K02067]
* LW347_11380: methionine ABC transporter ATP-binding protein [K02071]
* LW347_16965: methionine ABC transporter permease MetI [K02072]
* ccmA (LW347_12330): heme exporter protein A [K02193; EC 7.6.2.5]
* ccmB (LW347_12325): heme exporter protein B [K02194]
* ccmD (LW347_12315): heme exporter protein D [K02196]
* LW347_08120: ATP-binding cassette domain-containing protein [K05685; EC 7.6.2.-]
* modF (LW347_06980): molybdate transport system ATP-binding protein [K05776]
* LW347_03525: sugar ABC transporter permease [K05814]
* btuC (LW347_12555): vitamin B12 transport system permease protein [K06073]
* btuD (LW347_12545): vitamin B12 transport system ATP-binding protein [K06074; EC 7.6.2.8]
* rbsD (LW347_21570): D-ribose pyranase [K06726; EC 5.4.99.62]
* btuF (LW347_15785): vitamin B12 transport system substrate-binding protein [K06858]
* lptB (LW347_01715): lipopolysaccharide export system ATP-binding protein [K06861; EC 7.5.2.5]
* lptF (LW347_02295): lipopolysaccharide export system permease protein [K07091]
* mlaB (LW347_01765): phospholipid transport system transporter-binding protein [K07122]
* mlaC (LW347_01760): phospholipid transport system substrate-binding protein [K07323]
* lolE (LW347_12585): lipoprotein-releasing system permease protein [K09808]
* lolC (LW347_12595): lipoprotein-releasing system permease protein [K09808]
* lolD (LW347_12590): lipoprotein-releasing system ATP-binding protein [K09810; EC 7.6.2.-]
* ftsX (LW347_00605): cell division transport system permease protein [K09811]
* ftsE (LW347_00600): cell division transport system ATP-binding protein [K09812]
* znuA (LW347_09580): zinc transport system substrate-binding protein [K09815]
* znuB (LW347_09570): zinc transport system permease protein [K09816]
* znuC (LW347_09575): zinc transport system ATP-binding protein [K09817; EC 7.2.2.20]
* artJ (LW347_08885): arginine transport system substrate-binding protein [K09996]
* artJ (LW347_08900): arginine transport system substrate-binding protein [K09997]
* artM (LW347_08890): arginine transport system permease protein [K09998]
* gltK (LW347_06560): glutamate/aspartate transport system permease protein [K10002]
* hisP (LW347_14275): histidine transport system ATP-binding protein [K10017; EC 7.4.2.1]
* glnH (LW347_08460): glutamine transport system substrate-binding protein [K10036]
* glnP (LW347_08455): glutamine transport system permease protein [K10037]
* glnQ (LW347_08450): glutamine transport system ATP-binding protein [K10038; EC 7.4.2.1]
* ugpC (LW347_15065): multiple sugar transport system ATP-binding protein [K10111; EC 7.5.2.-]
* ugpC (LW347_17775): multiple sugar transport system ATP-binding protein [K10111; EC 7.5.2.-]
* ugpC (LW347_04060): lactose/L-arabinose transport system ATP-binding protein [K10191]
* LW347_18710: substrate-binding domain-containing protein [K10439]
* rbsB (LW347_21555): ribose ABC transporter substrate-binding protein RbsB [K10439]
* LW347_18705: ABC transporter permease [K10440]
* araH (LW347_10610): L-arabinose transport system permease protein [K10538]
* araG (LW347_10605): L-arabinose transport system ATP-binding protein [K10539; EC 7.5.2.12]
* xylF (LW347_21120): D-xylose transport system substrate-binding protein [K10543]
* oppF (LW347_10415): oligopeptide transport system ATP-binding protein [K10823]
* fhuC (LW347_15830): ferric hydroxamate transport system ATP-binding protein [K10829; EC 7.2.2.16]
* potD (LW347_09730): spermidine/putrescine transport system substrate-binding protein [K11069]
* potC (LW347_09735): spermidine/putrescine transport system permease protein [K11070]
* potB (LW347_09740): spermidine/putrescine transport system permease protein [K11071]
* potA (LW347_09745): spermidine/putrescine transport system ATP-binding protein [K11072; EC 7.6.2.11]
* potF (LW347_08825): putrescine transport system substrate-binding protein [K11073]
* potI (LW347_08840): putrescine transport system permease protein [K11074]
* potH (LW347_08835): putrescine transport system permease protein [K11075]
* potG (LW347_08830): putrescine transport system ATP-binding protein [K11076; EC 7.6.2.16]
* msbA (LW347_09245): ATP-binding cassette, subfamily B, bacterial MsbA [K11085; EC 7.5.2.6]
* lptG (LW347_02300): lipopolysaccharide export system permease protein [K11720]
* urtA (LW347_11125): urea transport system substrate-binding protein [K11959]
* urtB (LW347_11120): urea transport system permease protein [K11960]
* urtC (LW347_11115): urea transport system permease protein [K11961]
* urtD (LW347_11110): urea transport system ATP-binding protein [K11962]
* urtE (LW347_11105): urea transport system ATP-binding protein [K11963]
* dppB (LW347_00245): dipeptide transport system permease protein [K12369]
* dppC (LW347_00250): dipeptide transport system permease protein [K12370]
* dppD (LW347_00255): dipeptide transport system ATP-binding protein [K12371]
* LW347_07625: type I secretion system permease/ATPase [K12536]
* LW347_05600: type I secretion system permease/ATPase [K12541]
* LW347_15570: type I secretion system permease/ATPase [K12541]
* gsiB (LW347_07995): glutathione ABC transporter substrate-binding protein GsiB [K13889]
* LW347_08595: microcin C ABC transporter permease YejB [K13894]
* yejF (LW347_08585): microcin C transport system ATP-binding protein [K13896]
* LW347_07590: ABC transporter permease [K15552]
* LW347_07735: ABC transporter substrate-binding protein [K15553]
* ntrB (LW347_14010): nitrate/nitrite transport system permease protein [K15577]
* oppB (LW347_10400): oligopeptide transport system permease protein [K15581]
* oppC (LW347_10405): oligopeptide transport system permease protein [K15582]
* cydC (LW347_08975): ATP-binding cassette, subfamily C, bacterial CydC [K16012]
* cydD (LW347_08980): ATP-binding cassette, subfamily C, bacterial CydD [K16013]
* LW347_20390: amino acid ABC transporter ATP-binding protein [K16963]
* LW347_11945: ABC transporter permease [K17203]
* LW347_11950: sugar ABC transporter ATP-binding protein [K17204]
* LW347_07295: substrate-binding domain-containing protein [K17208]
* sapA (LW347_11810): cationic peptide transport system substrate-binding protein [K19226]
* sapB (LW347_11815): cationic peptide transport system permease protein [K19227]
* sapC (LW347_11820): cationic peptide transport system permease protein [K19228]
* sapD (LW347_11825): cationic peptide transport system ATP-binding protein [K19229]
* sapF (LW347_11830): cationic peptide transport system ATP-binding protein [K19230]
* fecD (LW347_05505): ferric citrate transport system permease protein [K23182]
* fecE (LW347_05500): ferric citrate transport system ATP-binding protein [K23184; EC 7.2.2.18]
* fhuD (LW347_15825): ferric hydroxamate transport system substrate-binding protein [K23227]
